Organism: Helianthus annuus
Source: MapMan bin assignment (PLAZA 5.0)

Genes assigned to this bin (2):
- HanXRQChr03g0082001
- HanXRQChr06g0175511

MapMan bin: Secondary metabolism > terpenoids > mevalonate pathway > phosphomevalonate kinase
Identifier: 9.1.1.5
Parent bin: Secondary metabolism > terpenoids > mevalonate pathway
